Organism: Paenibacillus stellifer. Proteins placed by automatic annotation (unreviewed entries).

Member: ethanolamine ammonia-lyase (EC 4.3.1.7). Genes: eutC (PSTEL_10305, A0A089LTJ5), eutB (PSTEL_10300, A0A089N3Z9)
  ethanolamine = acetaldehyde + NH4(+) [RHEA:15313]

Pathway: ethanolamine degradation (amine and polyamine degradation) in Paenibacillus stellifer.
